Vitamin B6 metabolism - Mycobacterium xenopi
KEGG pathway mxe00750
Organism: Mycobacterium xenopi (Prokaryotes > Bacteria > Actinomycetota > Mycobacterium)
Genes are placed on KEGG's reference pathway by orthology. The organism may not use every step.
Class: Metabolism > Metabolism of cofactors and vitamins

Reactions:
- 2-Oxo-3-hydroxy-4-phosphobutanoate <=> O-Phospho-4-hydroxy-L-threonine. O-Phospho-4-hydroxy-L-threonine + 2-Oxoglutarate <=> 2-Oxo-3-hydroxy-4-phosphobutanoate + L-Glutamate (R05085, EC 2.6.1.52). Catalysed by phosphoserine aminotransferase: serC (MYXE_11860).
- Pyridoxine phosphate => Pyridoxal phosphate. Pyridoxine phosphate + Oxygen <=> Hydrogen peroxide + Pyridoxal phosphate (R00278, EC 1.4.3.5). Catalysed by pyridoxamine 5'-phosphate oxidase: pdxH (MYXE_11910).
- D-Ribose 5-phosphate + D-Glyceraldehyde 3-phosphate + L-Glutamine => Pyridoxal phosphate. D-Ribose 5-phosphate + D-Glyceraldehyde 3-phosphate + L-Glutamine <=> Pyridoxal phosphate + L-Glutamate + 3 H2O + Orthophosphate (R10089, EC 4.3.3.6). Catalysed by pyridoxal 5'-phosphate synthase pdxS subunit: pdxS (MYXE_30020); pyridoxal 5'-phosphate synthase pdxT subunit: pdxT (MYXE_30000).
- O-Phospho-4-hydroxy-L-threonine => 4-Hydroxy-L-threonine. O-Phospho-4-hydroxy-L-threonine + H2O <=> 4-Hydroxy-L-threonine + Orthophosphate (R05086, EC 4.2.3.1). Catalysed by threonine synthase: thrC (MYXE_16200).
- Pyridoxine <=> Pyridoxal. Pyridoxine + NADP+ <=> Pyridoxal + NADPH + H+ (R01708, EC 1.1.1.65). Catalysed by pyridoxine 4-dehydrogenase: MYXE_30120.
- Pyridoxine <=> Pyridoxal. Pyridoxine + Oxygen <=> Pyridoxal + Hydrogen peroxide (R01711, EC 1.4.3.5). Catalysed by pyridoxamine 5'-phosphate oxidase: pdxH.
- Pyridoxamine phosphate => Pyridoxal phosphate. Pyridoxamine phosphate + H2O + Oxygen <=> Pyridoxal phosphate + Ammonia + Hydrogen peroxide (R00277, EC 1.4.3.5). Catalysed by pyridoxamine 5'-phosphate oxidase: pdxH.
- Pyridoxamine <=> Pyridoxal. Pyridoxamine + H2O + Oxygen <=> Pyridoxal + Ammonia + Hydrogen peroxide (R01710, EC 1.4.3.5). Catalysed by pyridoxamine 5'-phosphate oxidase: pdxH.

Modules complete in this genome:
- Pyridoxal phosphate biosynthesis, R5P + glyceraldehyde-3P + glutamine => pyridoxal-P (M00916)
